Organism: Streptomyces sedi. Proteins placed by automatic annotation (unreviewed entries).

Sub-pathway: menaquinol from 1,4-dihydroxy-2-naphthoate
Step 2 of 2: demethylmenaquinone methyltransferase (EC 2.1.1.163). Genes: menG (FH715_18280, A0A5C4UZ43)
  a 2-demethylmenaquinol + S-adenosyl-L-methionine = a menaquinol + S-adenosyl-L-homocysteine + H(+) [RHEA:42640]

Not placed at a step:
Member: futalosine hydrolase (EC 3.2.2.26). Genes: mqnB (FH715_23505, A0A5C4UTC9)
  futalosine + H2O = dehypoxanthine futalosine + hypoxanthine [RHEA:25904]
Member: aminodeoxyfutalosine synthase (EC 2.5.1.120). Genes: mqnE (FH715_26985, A0A5C4UNZ1)
  3-[(1-carboxyvinyl)-oxy]benzoate + S-adenosyl-L-methionine + H2O = 6-amino-6-deoxyfutalosine + hydrogencarbonate + L-methionine + H(+) [RHEA:33075]
Member: cyclic dehypoxanthinyl futalosine synthase (EC 1.21.98.1). Genes: mqnC (FH715_26940, A0A5C4UNM2)
  dehypoxanthine futalosine + S-adenosyl-L-methionine = cyclic dehypoxanthinylfutalosinate + 5'-deoxyadenosine + L-methionine + H(+) [RHEA:33083]
Member: 5,8-dihydroxy-2-naphthoate synthase (EC 4.1.99.29). Genes: mqnD (FH715_23500, A0A5C4USG2)
  cyclic dehypoxanthinylfutalosinate = 1,4-dihydroxy-6-naphthoate + dihydroxyacetone [RHEA:33087]
Member: chorismate dehydratase (EC 4.2.1.151). Genes: mqnA (FH715_26950, A0A5C4UND1)
  chorismate = 3-[(1-carboxyvinyl)-oxy]benzoate + H2O [RHEA:40051]

Pathway: menaquinone biosynthesis (quinol/quinone metabolism) in Streptomyces sedi.
